Organism: Elaeis guineensis
Source: MapMan bin assignment (PLAZA 5.0)

Component (1):
p5.00_sc00400_p0004

Component NUF2 (1):
p5.00_sc00091_p0016

Component SPC25 (1):
p5.00_sc00099_p0036

Component MUN/SPC24 (1):
p5.00_sc00064_p0050

MapMan bin: Cell cycle organisation > mitosis and meiosis > chromosome segregation > kinetochore proteins > NDC80 outer kinetochore complex
Identifier: 13.3.2.3.2
Parent bin: Cell cycle organisation > mitosis and meiosis > chromosome segregation > kinetochore proteins
Child terms with annotated genes: Cell cycle organisation > mitosis and meiosis > chromosome segregation > kinetochore proteins > NDC80 outer kinetochore complex > component NDC80 (1); Cell cycle organisation > mitosis and meiosis > chromosome segregation > kinetochore proteins > NDC80 outer kinetochore complex > component NUF2 (1); Cell cycle organisation > mitosis and meiosis > chromosome segregation > kinetochore proteins > NDC80 outer kinetochore complex > component SPC25 (1); Cell cycle organisation > mitosis and meiosis > chromosome segregation > kinetochore proteins > NDC80 outer kinetochore complex > component MUN/SPC24 (1)
